A KEGG organism pathway
Organism: Commensalibacter melissae ESL0284 (Prokaryotes > Bacteria > Alphaproteobacteria > Commensalibacter)
The steps and any description are KEGG's general ones. This genome's genes are matched to them by orthology.

## Reactions
  L-Leucine <=> 4-Methyl-2-oxopentanoate. L-Leucine + 2-Oxoglutarate <=> 4-Methyl-2-oxopentanoate + L-Glutamate (R01090, EC 2.6.1.42). Catalysed by branched-chain amino acid aminotransferase: GN303_04980.
  Enzyme N6-(dihydrolipoyl)lysine => Enzyme N6-(lipoyl)lysine. Enzyme N6-(dihydrolipoyl)lysine + NAD+ <=> Enzyme N6-(lipoyl)lysine + NADH + H+ (R07618, EC 1.8.1.4). Catalysed by dihydrolipoyl dehydrogenase: GN303_08090.
  L-Valine <=> 3-Methyl-2-oxobutanoic acid. L-Valine + 2-Oxoglutarate <=> 3-Methyl-2-oxobutanoic acid + L-Glutamate (R01214, EC 2.6.1.42). Catalysed by branched-chain amino acid aminotransferase: GN303_04980.
  L-Isoleucine <=> (S)-3-Methyl-2-oxopentanoic acid. L-Isoleucine + 2-Oxoglutarate <=> (S)-3-Methyl-2-oxopentanoic acid + L-Glutamate (R02199, EC 2.6.1.42). Catalysed by branched-chain amino acid aminotransferase: GN303_04980.

Name of this pathway: Valine, leucine and isoleucine degradation - Commensalibacter melissae ESL0284
KEGG pathway comm00280
Class: Metabolism > Amino acid metabolism
